Fatty acid oxidation in Photobacterium phosphoreum
Subsystem of Photobacterium_phosphoreum_S20_bc16_testmultiplegenomes (TheMEMOLab/SalmonMicrobialGenomeAtlas_SMGA), a genome-scale metabolic model of Photobacterium phosphoreum. It holds 22 reactions and 12 genes.

- 2-Acyl-sn-glycero-3-phosphoethanolamine (n-C18:1) + ATP + octadecenoate (n-C18:1) -> AMP + phosphatidylethanolamine (dioctadec-11-enoyl, n-C18:1) + Diphosphate in the cytosol. 2-acyl-glycerophospho-ethanolamine acyltransferase (n-C18:1), encoded by Photobacterium_phosphoreum_S20_bc16__testmultiplegenomes.RAST.CDS.2624 or Photobacterium_phosphoreum_S20_bc16__testmultiplegenomes.RAST.CDS.3493.
- 2-Acyl-sn-glycero-3-phosphoglycerol (n-C16:1) + ATP + Hexadecenoate (n-C16:1) -> AMP + Phosphatidylglycerol (dihexadec-9-enoyl, n-C16:1) + Diphosphate in the cytosol. 2-acyl-glycerophospho-glycerol acyltransferase (n-C16:1), encoded by Photobacterium_phosphoreum_S20_bc16__testmultiplegenomes.RAST.CDS.2624 or Photobacterium_phosphoreum_S20_bc16__testmultiplegenomes.RAST.CDS.3493.
- 2-Acyl-sn-glycero-3-phosphoglycerol (n-C18:1) + ATP + octadecenoate (n-C18:1) -> AMP + Phosphatidylglycerol (dioctadec-11-enoyl, n-C18:1) + Diphosphate in the cytosol. 2-acyl-glycerophospho-glycerol acyltransferase (n-C18:1), encoded by Photobacterium_phosphoreum_S20_bc16__testmultiplegenomes.RAST.CDS.2624 or Photobacterium_phosphoreum_S20_bc16__testmultiplegenomes.RAST.CDS.3493.
- Acetyl-CoA + Butanoyl-CoA <-> 3-Oxohexanoyl-CoA + CoA in the cytosol. acetyl-CoA C-acyltransferase (butanoyl-CoA) (r) (EC 2.3.1.16, 2.3.1.9), encoded by (Photobacterium_phosphoreum_S20_bc16__testmultiplegenomes.RAST.CDS.3640 or Photobacterium_phosphoreum_S20_bc16__testmultiplegenomes.RAST.CDS.980 or Photobacterium_phosphoreum_S20_bc16__testmultiplegenomes.RAST.CDS.1810) or Photobacterium_phosphoreum_S20_bc16__testmultiplegenomes.RAST.CDS.3640.
- Acetyl-CoA + Hexanoyl-CoA (n-C6:0CoA) <-> 3-Oxooctanoyl-CoA + CoA in the cytosol. acetyl-CoA C-acyltransferase (hexanoyl-CoA) (r) (EC 2.3.1.9), encoded by Photobacterium_phosphoreum_S20_bc16__testmultiplegenomes.RAST.CDS.980 or Photobacterium_phosphoreum_S20_bc16__testmultiplegenomes.RAST.CDS.1810 or Photobacterium_phosphoreum_S20_bc16__testmultiplegenomes.RAST.CDS.3640.
- Acetyl-CoA + Octanoyl-CoA (n-C8:0CoA) <-> 3-Oxodecanoyl-CoA + CoA in the cytosol. acetyl-CoA C-acyltransferase (octanoyl-CoA) (r) (EC 2.3.1.16, 2.3.1.9), encoded by (Photobacterium_phosphoreum_S20_bc16__testmultiplegenomes.RAST.CDS.980 or Photobacterium_phosphoreum_S20_bc16__testmultiplegenomes.RAST.CDS.3640 or Photobacterium_phosphoreum_S20_bc16__testmultiplegenomes.RAST.CDS.1810) or (Photobacterium_phosphoreum_S20_bc16__testmultiplegenomes.RAST.CDS.980 or Photobacterium_phosphoreum_S20_bc16__testmultiplegenomes.RAST.CDS.3640 or Photobacterium_phosphoreum_S20_bc16__testmultiplegenomes.RAST.CDS.1810).
- Acetyl-CoA + Decanoyl-CoA (n-C10:0CoA) <-> 3-Oxododecanoyl-CoA + CoA in the cytosol. acetyl-CoA C-acyltransferase (decanoyl-CoA) (r) (EC 2.3.1.9), encoded by (Photobacterium_phosphoreum_S20_bc16__testmultiplegenomes.RAST.CDS.980 or Photobacterium_phosphoreum_S20_bc16__testmultiplegenomes.RAST.CDS.3640 or Photobacterium_phosphoreum_S20_bc16__testmultiplegenomes.RAST.CDS.1810) or (Photobacterium_phosphoreum_S20_bc16__testmultiplegenomes.RAST.CDS.1810 or Photobacterium_phosphoreum_S20_bc16__testmultiplegenomes.RAST.CDS.980 or Photobacterium_phosphoreum_S20_bc16__testmultiplegenomes.RAST.CDS.3640).
- Acetyl-CoA + Dodecanoyl-CoA (n-C12:0CoA) <-> 3-Oxotetradecanoyl-CoA + CoA in the cytosol. acetyl-CoA C-acyltransferase (dodecanoyl-CoA) (r) (EC 2.3.1.16, 2.3.1.9), encoded by (Photobacterium_phosphoreum_S20_bc16__testmultiplegenomes.RAST.CDS.980 or Photobacterium_phosphoreum_S20_bc16__testmultiplegenomes.RAST.CDS.1810 or Photobacterium_phosphoreum_S20_bc16__testmultiplegenomes.RAST.CDS.3640) or (Photobacterium_phosphoreum_S20_bc16__testmultiplegenomes.RAST.CDS.1810 or Photobacterium_phosphoreum_S20_bc16__testmultiplegenomes.RAST.CDS.980 or Photobacterium_phosphoreum_S20_bc16__testmultiplegenomes.RAST.CDS.3640).
- Acetyl-CoA + Tetradecanoyl-CoA (n-C14:0CoA) <-> 3-oxopalmitoyl-CoA(4-) + CoA in the cytosol. acetyl-CoA C-acyltransferase (tetradecanoyl-CoA) (r) (EC 2.3.1.155, 2.3.1.16, 2.3.1.9), encoded by Photobacterium_phosphoreum_S20_bc16__testmultiplegenomes.RAST.CDS.1810 or Photobacterium_phosphoreum_S20_bc16__testmultiplegenomes.RAST.CDS.980 or Photobacterium_phosphoreum_S20_bc16__testmultiplegenomes.RAST.CDS.3640.
- Acetyl-CoA + ATP + Bicarbonate -> ADP + H+ + Malonyl-CoA + phosphate in the cytosol. Acetyl Coenzyme A Carboxylase (EC 6.4.1.2), encoded by Photobacterium_phosphoreum_S20_bc16__testmultiplegenomes.RAST.CDS.2384 or Photobacterium_phosphoreum_S20_bc16__testmultiplegenomes.RAST.CDS.2595.
- acyl carrier protein + Malonyl-CoA <-> CoA + Malonyl-[acyl-carrier protein] in the cytosol. Malonyl Coenzyme A-Acp Transacylase (EC 2.3.1.-, 2.3.1.0, 2.3.1.39), encoded by (Photobacterium_phosphoreum_S20_bc16__testmultiplegenomes.RAST.CDS.3816 or Photobacterium_phosphoreum_S20_bc16__testmultiplegenomes.RAST.CDS.2779 or Photobacterium_phosphoreum_S20_bc16__testmultiplegenomes.RAST.CDS.3817) or Photobacterium_phosphoreum_S20_bc16__testmultiplegenomes.RAST.CDS.2777.
- acyl carrier protein + Acetyl-CoA <-> Acetyl-ACP + CoA in the cytosol. Acetyl Coenzyme A Acp Transacylase (EC 2.3.1.-, 2.3.1.179, 2.3.1.180), encoded by Photobacterium_phosphoreum_S20_bc16__testmultiplegenomes.RAST.CDS.3816 or Photobacterium_phosphoreum_S20_bc16__testmultiplegenomes.RAST.CDS.2779 or Photobacterium_phosphoreum_S20_bc16__testmultiplegenomes.RAST.CDS.3817.
- Dodecanoyl-CoA (n-C12:0CoA) + H2O -> CoA + laurate + H+ in the cytosol. fatty-acid-CoA thioesterase (dodecanoate) (EC 3.1.2.2), encoded by Photobacterium_phosphoreum_S20_bc16__testmultiplegenomes.RAST.CDS.965.
- H2O + Tetradecenoyl-CoA (n-C14:1CoA) -> CoA + H+ + tetradecenoate (n-C14:1) in the cytosol. fatty-acid-CoA thioesterase (tetradecenoate), encoded by Photobacterium_phosphoreum_S20_bc16__testmultiplegenomes.RAST.CDS.965.
- 2-Acyl-sn-glycero-3-phosphoethanolamine (n-C14:1) + ATP + tetradecenoate (n-C14:1) -> AMP + phosphatidylethanolamine (ditetradec-7-enoyl, n-C14:1) + Diphosphate in the cytosol. 2-acyl-glycerophospho-ethanolamine acyltransferase (n-C14:1), encoded by Photobacterium_phosphoreum_S20_bc16__testmultiplegenomes.RAST.CDS.2624 or Photobacterium_phosphoreum_S20_bc16__testmultiplegenomes.RAST.CDS.3493.
- H2O + Palmitoyl-CoA (n-C16:0CoA) -> CoA + H+ + Hexadecanoate (n-C16:0) in the cytosol. fatty-acid-CoA thioesterase (hexadecanoate) (EC 3.1.2.2, 3.1.2.22), encoded by Photobacterium_phosphoreum_S20_bc16__testmultiplegenomes.RAST.CDS.965.
- 2-Acyl-sn-glycero-3-phosphoethanolamine (n-C16:0) + ATP + Hexadecanoate (n-C16:0) -> AMP + phosphatidylethanolamine (dihexadecanoyl, n-C16:0) + Diphosphate in the cytosol. 2-acyl-glycerophospho-ethanolamine acyltransferase (n-C16:0) (EC 2.3.1.40), encoded by Photobacterium_phosphoreum_S20_bc16__testmultiplegenomes.RAST.CDS.2624 or Photobacterium_phosphoreum_S20_bc16__testmultiplegenomes.RAST.CDS.3493.
- 2-Acyl-sn-glycero-3-phosphoglycerol (n-C16:0) + ATP + Hexadecanoate (n-C16:0) -> AMP + Phosphatidylglycerol (dihexadecanoyl, n-C16:0) + Diphosphate in the cytosol. 2-acyl-glycerophospho-glycerol acyltransferase (n-C16:0), encoded by Photobacterium_phosphoreum_S20_bc16__testmultiplegenomes.RAST.CDS.3493 or Photobacterium_phosphoreum_S20_bc16__testmultiplegenomes.RAST.CDS.2624.
- H2O + Stearoyl-CoA (n-C18:0CoA) -> CoA + H+ + octadecanoate (n-C18:0) in the cytosol. fatty-acid-CoA thioesterase (octadecanoate) (EC 3.1.2.2), encoded by Photobacterium_phosphoreum_S20_bc16__testmultiplegenomes.RAST.CDS.965.
- 2-Acyl-sn-glycero-3-phosphoethanolamine (n-C18:0) + ATP + octadecanoate (n-C18:0) -> AMP + phosphatidylethanolamine (dioctadecanoyl, n-C18:0) + Diphosphate in the cytosol. 2-acyl-glycerophospho-ethanolamine acyltransferase (n-C18:0) (EC 2.3.1.40), encoded by Photobacterium_phosphoreum_S20_bc16__testmultiplegenomes.RAST.CDS.2624 or Photobacterium_phosphoreum_S20_bc16__testmultiplegenomes.RAST.CDS.3493.
- 2-Acyl-sn-glycero-3-phosphoglycerol (n-C18:0) + ATP + octadecanoate (n-C18:0) -> AMP + Phosphatidylglycerol (dioctadecanoyl, n-C18:0) + Diphosphate in the cytosol. 2-acyl-glycerophospho-glycerol acyltransferase (n-C18:0), encoded by Photobacterium_phosphoreum_S20_bc16__testmultiplegenomes.RAST.CDS.3493 or Photobacterium_phosphoreum_S20_bc16__testmultiplegenomes.RAST.CDS.2624.
- H2O + Tetradecanoyl-CoA (n-C14:0CoA) -> CoA + H+ + tetradecanoate (n-C14:0) in the cytosol. fatty-acid-CoA thioesterase (tetradecanoate), encoded by Photobacterium_phosphoreum_S20_bc16__testmultiplegenomes.RAST.CDS.965.